Oxidative phosphorylation in Acidiphilium rubrum

Class: Energy metabolism. Proteins placed by automatic annotation (unreviewed entries).

Member: cytochrome-c oxidase (EC 7.1.1.9). Genes: SAMN05421828_10128 (A0A8G2FBP5)
  4 Fe(II)-[cytochrome c] + O2 + 8 H(+)(in) = 4 Fe(III)-[cytochrome c] + 2 H2O + 4 H(+)(out) [RHEA:11436]
